# RNA processing > RNA modification > tRNA methylation > tRNA guanosine-methyltransferase (TRM10)

Organism: Zoysia japonica ssp. nagirizaki
Source: MapMan bin assignment (PLAZA 5.0)

Genes assigned to this bin (1):
- Zjn_sc00022.1.g02660.1.sm.mkhc

Identifier: 16.5.7.11
Parent bin: RNA processing > RNA modification > tRNA methylation
